Phenylalanine, tyrosine and tryptophan biosynthesis in Saccharomyces eubayanus
Subsystem of ecModel_batch_improved (Yeast-Species-GEMs, ec_Saccharomyces_eubayanus_GEM), a genome-scale metabolic model of Saccharomyces eubayanus. It holds 42 reactions and 18 genes.

reaction | equation | compartment | EC | gene rule | PMID
r_0020No1: 2-deoxy-D-arabino-heptulosonate 7-phosphate synthetase (No1) | D-erythrose 4-phosphate [mitochondrion] + H2O [mitochondrion] + phosphoenolpyruvate [mitochondrion] + 2.3742e-05 prot_A0A0L8RNZ6 [cytoplasm] → 7-phospho-2-dehydro-3-deoxy-D-arabino-heptonic acid [mitochondrion] + phosphate [mitochondrion] | several | - | A0A0L8RNZ6_SACEU | -
r_0042No1: 3-deoxy-D-arabino-heptulosonate 7-phosphate synthetase (No1) | D-erythrose 4-phosphate + H2O + phosphoenolpyruvate + 2.3742e-05 prot_A0A0L8RNZ6 → 7-phospho-2-dehydro-3-deoxy-D-arabino-heptonic acid + phosphate | cytoplasm | - | A0A0L8RNZ6_SACEU | -
r_0040: 3-dehydroquinate synthase | 7-phospho-2-dehydro-3-deoxy-D-arabino-heptonic acid → 3-dehydroquinate + phosphate | cytoplasm | 1.1.1.25, 2.5.1.19, 2.7.1.71, 4.2.1.10, 4.2.3.4 | A0A0L8RNF2_SACEU | -
r_0039: 3-dehydroquinate dehydratase | 3-dehydroquinate → 3-dehydroshikimate + H2O | cytoplasm | 1.1.1.25, 2.5.1.19, 2.7.1.71, 4.2.1.10, 4.2.3.4 | A0A0L8RNF2_SACEU | -
r_0996: shikimate dehydrogenase | 3-dehydroshikimate + H+ + NADPH → NADP(+) + shikimate | cytoplasm | 1.1.1.25, 2.5.1.19, 2.7.1.71, 4.2.1.10, 4.2.3.4 | A0A0L8RNF2_SACEU | -
r_0939No1: prephenate dehydrogenase (NADP) (No1) | NADP(+) + prephenate + 1.0562e-05 prot_A0A0L8RME2 → 3-(4-hydroxyphenyl)pyruvate + carbon dioxide + NADPH | cytoplasm | - | A0A0L8RME2_SACEU | -
r_1063: tyrosine transaminase | 3-(4-hydroxyphenyl)pyruvate + L-glutamate → 2-oxoglutarate + L-tyrosine | cytoplasm | 2.6.1.39, 2.6.1.57 | A0A0L8RIQ0_SACEU | -
r_0851: phenylalanine transaminase | 2-oxoglutarate + L-phenylalanine → keto-phenylpyruvate + L-glutamate | cytoplasm | 2.6.1.39, 2.6.1.57 | A0A0L8RIQ0_SACEU | -
r_2118: tryptophan transaminase | keto-phenylpyruvate + L-tryptophan → indole-3-pyruvate + L-phenylalanine | cytoplasm | 2.6.1.57, 2.6.1.7 | Saccharomyces_eubayanus@Seq_3768 | -
r_2117: phenylalanine transaminase | L-phenylalanine + pyruvate → keto-phenylpyruvate + L-alanine | cytoplasm | 2.6.1.57, 2.6.1.7 | Saccharomyces_eubayanus@Seq_3768 | -
r_0851_REV: phenylalanine transaminase (reversible) | keto-phenylpyruvate + L-glutamate → 2-oxoglutarate + L-phenylalanine | cytoplasm | 2.6.1.39, 2.6.1.57 | A0A0L8RIQ0_SACEU | -
r_1056: tryptophan transaminase | 2-oxoglutarate + L-tryptophan → indole-3-pyruvate + L-glutamate | cytoplasm | 2.6.1.39, 2.6.1.57 | A0A0L8RIQ0_SACEU | -
r_0018: 2-aminoadipate transaminase | 2-oxoadipic acid + L-glutamate → 2-oxoglutarate + L-2-aminoadipate | cytoplasm | 2.6.1.39, 2.6.1.57, 2.6.1.7 | A0A0L8RLT0_SACEU or A0A0L8RIQ0_SACEU or A0A0L8RGJ0_SACEU | -
r_0018_REV: 2-aminoadipate transaminase (reversible) | 2-oxoglutarate + L-2-aminoadipate → 2-oxoadipic acid + L-glutamate | cytoplasm | 2.6.1.39, 2.6.1.57, 2.6.1.7 | A0A0L8RLT0_SACEU or A0A0L8RIQ0_SACEU or A0A0L8RGJ0_SACEU | -
r_0538: histidinol-phosphate transaminase | 3-(imidazol-4-yl)-2-oxopropyl dihydrogen phosphate + L-glutamate → 2-oxoglutarate + L-histidinol phosphate | cytoplasm | 2.6.1.9 | A0A0L8RH64_SACEU | -
r_1063_REV: tyrosine transaminase (reversible) | 2-oxoglutarate + L-tyrosine → 3-(4-hydroxyphenyl)pyruvate + L-glutamate | cytoplasm | 2.6.1.39, 2.6.1.57 | A0A0L8RIQ0_SACEU | -
r_2119: tyrosine transaminase | 3-(4-hydroxyphenyl)pyruvate + L-alanine → L-tyrosine + pyruvate | cytoplasm | 2.6.1.57, 2.6.1.7 | Saccharomyces_eubayanus@Seq_3768 | -
r_2119_REV: tyrosine transaminase (reversible) | L-tyrosine + pyruvate → 3-(4-hydroxyphenyl)pyruvate + L-alanine | cytoplasm | 2.6.1.57, 2.6.1.7 | Saccharomyces_eubayanus@Seq_3768 | -
r_2117_REV: phenylalanine transaminase (reversible) | keto-phenylpyruvate + L-alanine → L-phenylalanine + pyruvate | cytoplasm | 2.6.1.57, 2.6.1.7 | Saccharomyces_eubayanus@Seq_3768 | -
arm_r_0216_REV: aspartate transaminase (reversible) (arm) | L-glutamate + oxaloacetate → pmet_r_0216_REV | cytoplasm | - | A0A0L8REV9_SACEU or A0A0L8RFL6_SACEU | -
r_0216_REVNo1: aspartate transaminase (reversible) (No1) | 4.8393e-07 prot_A0A0L8REV9 + pmet_r_0216_REV → 2-oxoglutarate + L-aspartate | cytoplasm | - | A0A0L8REV9_SACEU | -
arm_r_0216: aspartate transaminase (arm) | 2-oxoglutarate + L-aspartate → pmet_r_0216 | cytoplasm | - | A0A0L8REV9_SACEU or A0A0L8RFL6_SACEU | -
r_0216No1: aspartate transaminase (No1) | pmet_r_0216 + 8.6266e-07 prot_A0A0L8REV9 → L-glutamate + oxaloacetate | cytoplasm | - | A0A0L8REV9_SACEU | -
r_0216No2: aspartate transaminase (No2) | pmet_r_0216 + 8.6266e-07 prot_A0A0L8RFL6 → L-glutamate + oxaloacetate | cytoplasm | - | A0A0L8RFL6_SACEU | -
r_0681No1: L-erythro-4-hydroxyglutamate:2-oxoglutarate aminotransferase (No1) | 2-oxoglutarate + erythro-4-hydroxy-L-glutamic acid + 8.6266e-07 prot_A0A0L8REV9 → 4-hydroxy-2-oxoglutarate + L-glutamate | cytoplasm | - | A0A0L8REV9_SACEU | -
r_0216_REVNo2: aspartate transaminase (reversible) (No2) | 4.8393e-07 prot_A0A0L8RFL6 + pmet_r_0216_REV → 2-oxoglutarate + L-aspartate | cytoplasm | - | A0A0L8RFL6_SACEU | -
r_0997: shikimate kinase | ATP + shikimate → 3-phosphoshikimic acid + ADP + H+ | cytoplasm | 1.1.1.25, 2.5.1.19, 2.7.1.71, 4.2.1.10, 4.2.3.4 | A0A0L8RNF2_SACEU | -
r_0065: 3-phosphoshikimate 1-carboxyvinyltransferase | 3-phosphoshikimic acid + phosphoenolpyruvate → 5-O-(1-carboxyvinyl)-3-phosphoshikimic acid + phosphate | cytoplasm | 1.1.1.25, 2.5.1.19, 2.7.1.71, 4.2.1.10, 4.2.3.4 | A0A0L8RNF2_SACEU | -
r_0279No1: chorismate synthase (No1) | 5-O-(1-carboxyvinyl)-3-phosphoshikimic acid + 0.00031928 prot_A0A0L8RIW7 → chorismate + phosphate | cytoplasm | - | A0A0L8RIW7_SACEU | -
r_0203: anthranilate synthase | chorismate + L-glutamine → anthranilate + H+ + L-glutamate + pyruvate | cytoplasm | 4.1.3.27 | A0A0L8RLL5_SACEU and A0A0L8RFD8_SACEU | -
r_0202: anthranilate phosphoribosyltransferase | anthranilate + PRPP → diphosphate + N-(5-phospho-beta-D-ribosyl)anthranilate | cytoplasm | 2.4.2.18 | A0A0L8RPW2_SACEU | -
r_0913: phosphoribosylanthranilate isomerase | N-(5-phospho-beta-D-ribosyl)anthranilate → 1-(2-carboxyphenylamino)-1-deoxy-D-ribulose 5-phosphate | cytoplasm | 5.3.1.24 | A0A0L8RLK3_SACEU | -
r_0566: indole-3-glycerol-phosphate synthase | 1-(2-carboxyphenylamino)-1-deoxy-D-ribulose 5-phosphate + H+ → 1-C-(indol-3-yl)glycerol 3-phosphate + carbon dioxide + H2O | cytoplasm | 4.1.1.48, 4.1.3.27 | A0A0L8RFD8_SACEU | -
r_1055No1: tryptophan synthase (indoleglycerol phosphate) (No1) | 1-C-(indol-3-yl)glycerol 3-phosphate + L-serine + 0.012456 prot_A0A0L8RJY3 → glyceraldehyde 3-phosphate + H2O + L-tryptophan | cytoplasm | - | A0A0L8RJY3_SACEU | -
r_0278No1: chorismate mutase (No1) | chorismate + 7.6947e-07 prot_A0A0L8RA75 → prephenate | cytoplasm | - | A0A0L8RA75_SACEU | -
r_0938: prephenate dehydratase | H+ + prephenate → carbon dioxide + H2O + keto-phenylpyruvate | cytoplasm | 4.2.1.51 | A0A0L8RBN1_SACEU | -
r_0217No1: aspartate transaminase (No1) | L-glutamate [mitochondrion] + oxaloacetate [mitochondrion] + 4.8393e-07 prot_A0A0L8RFL6 [cytoplasm] → 2-oxoglutarate [mitochondrion] + L-aspartate [mitochondrion] | several | - | A0A0L8RFL6_SACEU | -
r_0682No1: L-erythro-4-hydroxyglutamate:2-oxoglutarate aminotransferase (No1) | 2-oxoglutarate [mitochondrion] + erythro-4-hydroxy-L-glutamic acid [mitochondrion] + 8.6266e-07 prot_A0A0L8RFL6 [cytoplasm] → 4-hydroxy-2-oxoglutarate [mitochondrion] + L-glutamate [mitochondrion] | several | - | A0A0L8RFL6_SACEU | -
r_0218No1: aspartate transaminase (No1) | 2-oxoglutarate [peroxisome] + L-aspartate [peroxisome] + 8.6266e-07 prot_A0A0L8REV9 [cytoplasm] → L-glutamate [peroxisome] + oxaloacetate [peroxisome] | several | - | A0A0L8REV9_SACEU | -
r_1065No1: tyrosine transaminase (No1) | 3-(4-hydroxyphenyl)pyruvate [peroxisome] + L-glutamate [peroxisome] + 1.9841e-05 prot_A0A0L8REV9 [cytoplasm] → 2-oxoglutarate [peroxisome] + L-tyrosine [peroxisome] | several | - | A0A0L8REV9_SACEU | -
r_0683No1: L-erythro-4-hydroxyglutamate:2-oxoglutarate aminotransferase (No1) | 2-oxoglutarate [peroxisome] + erythro-4-hydroxy-L-glutamic acid [peroxisome] + 8.6266e-07 prot_A0A0L8REV9 [cytoplasm] → 4-hydroxy-2-oxoglutarate [peroxisome] + L-glutamate [peroxisome] | several | - | A0A0L8REV9_SACEU | -
r_0218_REVNo1: aspartate transaminase (reversible) (No1) | L-glutamate [peroxisome] + oxaloacetate [peroxisome] + 4.8393e-07 prot_A0A0L8REV9 [cytoplasm] → 2-oxoglutarate [peroxisome] + L-aspartate [peroxisome] | several | - | A0A0L8REV9_SACEU | -